# Treponema pallidum subsp. pallidum CDC-A

Carbohydrate-active enzymes of this genome, by CAZy family (locus or protein name [GenBank protein]).
Taxonomy ID: 161
Lineage: cellular organisms; Bacteria; Pseudomonadati; Spirochaetota; Spirochaetia; Treponematales; Treponemataceae; Treponema; Treponema pallidum
Glycoside Hydrolases (GH) in 5 proteins; GlycosylTransferases (GT) in 5 proteins; Carbohydrate-Binding Modules (CBM) in 7 proteins

GH23
  SD25_00210 [ANI44021.1]
GH23+CBM50+CBM50
  SD25_03080 [ANI44904.1]
GH57
  SD25_01755 [ANI44869.1]
  SD25_00760 [ANI44108.1]
GH63
  SD25_04590 [ANI44732.1]
GT26
  SD25_01405 [ANI44214.1]
GT28
  SD25_02560 [ANI44397.1]
GT51
  SD25_03505 [ANI44545.1]
GT119
  SD25_02440 [ANI44380.1]
  SD25_01895 [ANI44288.1]
CBM50
  SD25_00800 [ANI44116.1]
  SD25_01310 [ANI44201.1]
  SD25_03510 [ANI44546.1]
  SD25_00205 [ANI44020.1]
CBM50+CBM50
  SD25_02170 [ANI44334.1]
  SD25_04270 [ANI44678.1]